Organism: Baryphthengus martii. Proteins placed by automatic annotation (unreviewed entries).

Sub-pathway: XMP from IMP
Step 1 of 1: IMP dehydrogenase (EC 1.1.1.205). Genes: Impdh2 (BARMAR_R08634, A0A7K9E887)
  IMP + NAD(+) + H2O = XMP + NADH + H(+) [RHEA:11708]

Pathway: XMP biosynthesis via de novo pathway (purine metabolism) in Baryphthengus martii.
